Pathway: Ubiquinone and other terpenoid-quinone biosynthesis - Pseudomonas cannabina pv. alisalensis
KEGG pathway pcab00130
Organism: Pseudomonas cannabina pv. alisalensis (Prokaryotes > Bacteria > other Gammaproteobacteria > Pseudomonas)
The steps and any description are KEGG's general ones. This genome's genes are matched to them by orthology.
Class: Metabolism > Metabolism of cofactors and vitamins

Ubiquinone (UQ), also called coenzyme Q, and plastoquinone (PQ) are electron carriers in oxidative phosphorylation and photosynthesis, respectively. The quinoid nucleus of ubiquinone is derived from the shikimate pathway; 4-hydroxybenzoate is directly formed from chorismate in bacteria, while it can be formed from either chorismate or tyrosine in yeast. The following biosynthesis of terpenoid moiety involves reactions of prenylation, decarboxylation, and three hydroxylations alternating with three methylations. The order of these reactions are somewhat different between bacteria and yeast. Phylloquinone (vitamin K1), menaquinone (vitamin K2), and tocopherol (vitamin E) are fat-soluble vitamins. Phylloquinone is a compound present in all photosynthetic plants serving as a cofactor for photosystem I-mediated electron transport. Menaquinone is an obligatory component of the electron-transfer pathway in bacteria.

## Ubiquinone biosynthesis, prokaryotes, chorismate (+ polyprenyl-PP) => ubiquinol (module M00117, complete in this genome)
1) Chorismate <=> 4-Hydroxybenzoate. 4-Hydroxybenzoate + Pyruvate <=> Chorismate (R01302, EC 4.1.3.40). Catalysed by chorismate lyase: JGS08_26185.
2) 4-Hydroxybenzoate + all-trans-Polyprenyl diphosphate => 4-Hydroxy-3-polyprenylbenzoate. all-trans-Polyprenyl diphosphate + 4-Hydroxybenzoate <=> 4-Hydroxy-3-polyprenylbenzoate + Diphosphate (R05000, EC 2.5.1.39). Catalysed by 4-hydroxybenzoate polyprenyltransferase: ubiA (JGS08_26190).
3) 4-Hydroxy-3-polyprenylbenzoate => 2-Polyprenylphenol. 2-Polyprenylphenol + CO2 <=> 4-Hydroxy-3-polyprenylbenzoate (R04985, EC 4.1.1.98). Catalysed by 4-hydroxy-3-polyprenylbenzoate decarboxylase: ubiD (JGS08_00880); flavin prenyltransferase: ubiX (JGS08_22760).
4) 2-Polyprenylphenol => 2-Polyprenyl-6-hydroxyphenol. 2-Polyprenylphenol + NADPH + H+ + Oxygen <=> 2-Polyprenyl-6-hydroxyphenol + NADP+ + H2O (R08768, EC 1.14.13.240). Catalysed by 2-polyprenylphenol 6-hydroxylase: JGS08_00985.
5) 2-Polyprenyl-6-hydroxyphenol => 2-Polyprenyl-6-methoxyphenol. 2-Polyprenyl-6-hydroxyphenol + S-Adenosyl-L-methionine <=> 2-Polyprenyl-6-methoxyphenol + S-Adenosyl-L-homocysteine (R08769, EC 2.1.1.222). Catalysed by 2-polyprenyl-6-hydroxyphenyl methylase / 3-demethylubiquinone-9 3-methyltransferase: ubiG (JGS08_06505), JGS08_27195.
6) 2-Polyprenyl-6-methoxyphenol => 2-Methoxy-6-all-trans-polyprenyl-1,4-benzoquinol. 2-Polyprenyl-6-methoxyphenol + Oxygen <=> 2-Methoxy-6-all-trans-polyprenyl-1,4-benzoquinol + H2O (R12658, EC 1.14.13.-). Catalysed by 2-octaprenyl-6-methoxyphenol hydroxylase: ubiH (JGS08_00980).
7) 2-Methoxy-6-all-trans-polyprenyl-1,4-benzoquinol => 5-Methoxy-2-methyl-3-(all-trans-polyprenyl)benzene-1,4-diol. S-Adenosyl-L-methionine + 2-Methoxy-6-all-trans-polyprenyl-1,4-benzoquinol <=> S-Adenosyl-L-homocysteine + 5-Methoxy-2-methyl-3-(all-trans-polyprenyl)benzene-1,4-diol (R09737, EC 2.1.1.201). Catalysed by demethylmenaquinone methyltransferase / 2-methoxy-6-polyprenyl-1,4-benzoquinol methylase: ubiE (JGS08_24190).
8) 5-Methoxy-2-methyl-3-(all-trans-polyprenyl)benzene-1,4-diol => 3-Demethylubiquinol. 5-Methoxy-2-methyl-3-(all-trans-polyprenyl)benzene-1,4-diol + Reduced acceptor + Oxygen <=> 3-Demethylubiquinol + Acceptor + H2O (R12067, EC 1.14.99.60). Catalysed by 3-demethoxyubiquinol 3-hydroxylase: coq7 (JGS08_02175).
9) 3-Demethylubiquinol => Ubiquinol. S-Adenosyl-L-methionine + 3-Demethylubiquinol <=> S-Adenosyl-L-homocysteine + Ubiquinol (R12657, EC 2.1.1.64). Catalysed by 2-polyprenyl-6-hydroxyphenyl methylase / 3-demethylubiquinone-9 3-methyltransferase: ubiG, JGS08_27195.

## Further reactions
- 1,4-Dihydroxy-2-naphthoyl-CoA => 1,4-Dihydroxy-2-naphthoate. 1,4-Dihydroxy-2-naphthoyl-CoA + H2O <=> 1,4-Dihydroxy-2-naphthoate + CoA (R07262, EC 3.1.2.28). Catalysed by 1,4-dihydroxy-2-naphthoyl-CoA hydrolase: JGS08_16750.
- Demethylmenaquinol => Menaquinol. Demethylmenaquinol + S-Adenosyl-L-methionine <=> Menaquinol + S-Adenosyl-L-homocysteine (R09736, EC 2.1.1.163). Catalysed by demethylmenaquinone methyltransferase / 2-methoxy-6-polyprenyl-1,4-benzoquinol methylase: ubiE.
- Phylloquinone => Phylloquinol. Phylloquinone + NADH + H+ <=> Phylloquinol + NAD+ (R03816, EC 1.6.5.2). Catalysed by NAD(P)H dehydrogenase (quinone): JGS08_06445, JGS08_19680; NAD(P)H dehydrogenase (quinone): wrbA (JGS08_06230); NAD(P)H dehydrogenase (quinone): JGS08_14970.
- Links 2-Polyprenyl-3-methyl-6-methoxy-1,4-benzoquinone and 2-Polyprenyl-3-methyl-5-hydroxy-6-methoxy-1,4-benzoquinone. 2-Polyprenyl-3-methyl-6-methoxy-1,4-benzoquinone + Reduced acceptor + Oxygen <=> 2-Polyprenyl-3-methyl-5-hydroxy-6-methoxy-1,4-benzoquinone + Acceptor + H2O (R08775, EC 1.14.13.-). Catalysed by 3-demethoxyubiquinol 3-hydroxylase: coq7.
- Menaquinone => Menaquinol. Menaquinone + H+ + NADH <=> Menaquinol + NAD+ (R02964, EC 1.6.5.2). Catalysed by NAD(P)H dehydrogenase (quinone): JGS08_06445, JGS08_19680; NAD(P)H dehydrogenase (quinone): wrbA; NAD(P)H dehydrogenase (quinone): JGS08_14970.
- 3-(4-Hydroxyphenyl)pyruvate => Homogentisate. 3-(4-Hydroxyphenyl)pyruvate + Oxygen <=> Homogentisate + CO2 (R02521, EC 1.13.11.27). Catalysed by 4-hydroxyphenylpyruvate dioxygenase: hppD (JGS08_10270).
- 4-Hydroxybenzoyl-CoA => 4-Hydroxybenzoate. 4-Hydroxybenzoyl-CoA + H2O <=> 4-Hydroxybenzoate + CoA (R01301, EC 3.1.2.23). Catalysed by 4-hydroxybenzoyl-CoA thioesterase: ybgC (JGS08_07995).
- 2-Polyprenyl-6-methoxyphenol + Oxygen <=> 2-Polyprenyl-6-methoxy-1,4-benzoquinone + H2O (R08773, EC 1.14.13.-). Catalysed by 2-octaprenyl-6-methoxyphenol hydroxylase: ubiH.
- 2-Polyprenyl-6-methoxy-1,4-benzoquinone + S-Adenosyl-L-methionine <=> 2-Polyprenyl-3-methyl-6-methoxy-1,4-benzoquinone + S-Adenosyl-L-homocysteine (R08774). Catalysed by demethylmenaquinone methyltransferase / 2-methoxy-6-polyprenyl-1,4-benzoquinol methylase: ubiE.

## Compounds on the reference map, across all species
L-Tyrosine; 4-Hydroxybenzoate; p-Coumaroyl-CoA; Chorismate; Geranyl diphosphate; Geranylgeranyl diphosphate; Ubiquinol; Ubiquinone; trans-Cinnamate; Homogentisate; 4-Coumarate; Menaquinone; Isochorismate; 3-(4-Hydroxyphenyl)pyruvate; Phylloquinone; alpha-Tocopherol; gamma-Tocopherol; 2-Succinylbenzoate; 4-Hydroxybenzoyl-CoA; 2-Succinylbenzoyl-CoA; Phylloquinol; 1,4-Dihydroxy-2-naphthoate; (R)-3-(4-Hydroxyphenyl)lactate; 4-(beta-D-Glucosyloxy)benzoate; all-trans-Nonaprenyl diphosphate; Phytyl diphosphate; 2-Polyprenylphenol; (1R,6R)-6-Hydroxy-2-succinylcyclohexa-2,4-diene-1-carboxylate; Menaquinol; all-trans-Polyprenyl diphosphate; 4-Hydroxy-3-polyprenylbenzoate; Vitamin K1 epoxide; Spirodilactone; Geranylhydroquinone; 2-Phytyl-1,4-naphthoquinone; delta-Tocopherol; beta-Tocopherol; alpha-Tocotrienol; beta-Tocotrienol; gamma-Tocotrienol; delta-Tocotrienol; 1,4-Dihydroxy-2-naphthoyl-CoA; 2-Methyl-6-phytylquinol; 2,3-Dimethyl-5-phytylquinol; 2-Succinyl-5-enolpyruvyl-6-hydroxy-3-cyclohexene-1-carboxylate; Plastoquinol-9; Futalosine; Dehypoxanthine futalosine; Cyclic dehypoxanthine futalosine; 1,4-Dihydroxy-6-naphthoate; Shikonin; 2-Polyprenyl-6-hydroxyphenol; 2-Polyprenyl-6-methoxyphenol; 3,4-Dihydroxy-5-polyprenylbenzoate; 3-Methoxy-4-hydroxy-5-polyprenylbenzoate; 2-Polyprenyl-3-methyl-6-methoxy-1,4-benzoquinone; 2-Polyprenyl-3-methyl-5-hydroxy-6-methoxy-1,4-benzoquinone; 2-Methyl-6-solanyl-1,4-benzoquinol; Geranyl-hydroxybenzoate; 3''-Hydroxy-geranylhydroquinone; Deoxyshikonin; Dihydroechinofuran; Dihydroshikonofuran; Demethylmenaquinol; 2-Methoxy-6-all-trans-polyprenyl-1,4-benzoquinol; 5-Methoxy-2-methyl-3-(all-trans-polyprenyl)benzene-1,4-diol; 2,3-Epoxymenaquinone; 6-Geranylgeranyl-2-methylbenzene-1,4-diol; 6-Geranylgeranyl-2,3-dimethylbenzene-1,4-diol; 3-[(1-Carboxyvinyl)oxy]benzoate; 6-Amino-6-deoxyfutalosine; Demethylphylloquinol; 3-Demethylubiquinol; 2-Carboxy-1,4-naphthoquinone

## Modules complete in this genome
- Ubiquinone biosynthesis, prokaryotes, chorismate (+ polyprenyl-PP) => ubiquinol (M00117)

## Related pathways
- Oxidative phosphorylation; Phenylalanine, tyrosine and tryptophan biosynthesis; Terpenoid backbone biosynthesis
